Pathway: Nicotinate and nicotinamide metabolism - Indicator indicator (greater honeyguide)
KEGG pathway iin00760
Organism: Indicator indicator (greater honeyguide) (Eukaryotes > Animals > Birds > other Telluraves)
Genes are placed on KEGG's reference pathway by orthology. The organism may not use every step.
Only part of this genome's gene assignments is listed here.
Class: Metabolism > Metabolism of cofactors and vitamins

## Reactions
  Nicotinate D-ribonucleotide <=> Deamino-NAD+. ATP + Nicotinate D-ribonucleotide <=> Diphosphate + Deamino-NAD+ (R03005, EC 2.7.7.1, 2.7.7.18). Catalysed by nicotinamide mononucleotide adenylyltransferase: NMNAT2 (128969533), NMNAT3 (128970677), NMNAT1 (128977437).
  Deamino-NAD+ => NAD+. ATP + Deamino-NAD+ + L-Glutamine + H2O <=> AMP + Diphosphate + NAD+ + L-Glutamate (R00257, EC 6.3.5.1). Catalysed by NAD+ synthase (glutamine-hydrolysing): NADSYN1 (128974062).
  Nicotinate D-ribonucleotide <=> Nicotinate. Nicotinate D-ribonucleotide + Diphosphate + ADP + Orthophosphate <=> Nicotinate + 5-Phospho-alpha-D-ribose 1-diphosphate + ATP + H2O + H+ (R01724, EC 6.3.4.21). Catalysed by nicotinate phosphoribosyltransferase: NAPRT (128970274).
  Nicotinate D-ribonucleotide => Nicotinate D-ribonucleoside. Nicotinate D-ribonucleotide + H2O <=> Nicotinate D-ribonucleoside + Orthophosphate (R03346, EC 3.1.3.5). Catalysed by 5'-nucleotidase: NT5C2 (128967857), NT5C1B (128968761), 128974039, NT5M (128974436), NT5C (128976588), NT5C1A (128977764), 128980133.
  Nicotinate D-ribonucleoside => Nicotinate D-ribonucleotide. Nicotinate D-ribonucleotide + ADP <=> Nicotinate D-ribonucleoside + ATP (R03347, EC 2.7.1.173). Catalysed by nicotinamide/nicotinate riboside kinase: 128972053, NMRK2 (128978320), NMRK1 (128979202).
  Deamino-NAD+ => Nicotinate D-ribonucleotide. Deamino-NAD+ + H2O <=> AMP + Nicotinate D-ribonucleotide (R03004, EC 3.6.1.22, 3.6.1.9). Catalysed by ectonucleotide pyrophosphatase/phosphodiesterase family member 1/3: ENPP3 (128976070), ENPP1 (128976071); NAD+ diphosphatase: NUDT13 (128968101), NUDT12 (128979535).
  NAD+ => Nicotinamide. NAD+ + H2O <=> Nicotinamide + ADP-ribose (R00102, EC 3.2.2.6). Catalysed by ADP-ribosyl cyclase 2: BST1 (128974908).
  1-Methylnicotinamide => N1-Methyl-4-pyridone-5-carboxamide. 1-Methylnicotinamide + Oxygen + H2O <=> N1-Methyl-4-pyridone-5-carboxamide + Hydrogen peroxide + H+ (R04085, EC 1.2.3.1). Catalysed by aldehyde oxidase: AOX1 (128966867).
  1-Methylnicotinamide => N1-Methyl-2-pyridone-5-carboxamide. 1-Methylnicotinamide + Oxygen + H2O <=> N1-Methyl-2-pyridone-5-carboxamide + Hydrogen peroxide + H+ (R08408, EC 1.2.3.1). Catalysed by aldehyde oxidase: AOX1.
  NAD+ => Nicotinamide D-ribonucleotide. NAD+ + H2O <=> AMP + Nicotinamide D-ribonucleotide (R00103, EC 3.6.1.22, 3.6.1.9). Catalysed by ectonucleotide pyrophosphatase/phosphodiesterase family member 1/3: ENPP3, ENPP1; NAD+ diphosphatase: NUDT13, NUDT12.
  Nicotinamide D-ribonucleotide <=> NAD+. ATP + Nicotinamide D-ribonucleotide <=> Diphosphate + NAD+ (R00137, EC 2.7.7.1, 2.7.7.18). Catalysed by nicotinamide mononucleotide adenylyltransferase: NMNAT2, NMNAT3, NMNAT1.
  NAD+ => NADP+. ATP + NAD+ <=> ADP + NADP+ (R00104, EC 2.7.1.23). Catalysed by NAD+ kinase: NADK (128977432), NADK2 (128979315).
  NADP+ => Nicotinamide. NADP+ + Nicotinate <=> Nicotinamide + Nicotinic acid adenine dinucleotide phosphate (R00119, EC 2.4.99.20). Catalysed by ADP-ribosyl cyclase 2: BST1.
  NAD+ => Nicotinamide. NAD+ + Histone N6-acetyl-L-lysine + H2O <=> Nicotinamide + Histone-L-lysine + O-Acetyl-ADP-ribose + H+ (R10633, EC 2.3.1.286). Catalysed by NAD-dependent protein deacetylase sirtuin 5: SIRT5 (128967588).
  NAD+ => Nicotinamide. NAD+ + Protein N6-acetyl-L-lysine + H2O <=> Nicotinamide + Protein lysine + O-Acetyl-ADP-ribose + H+ (R10634, EC 2.3.1.286). Catalysed by NAD-dependent protein deacetylase sirtuin 5: SIRT5.
  NAD+ <=> NADP+. NADPH + NAD+ + H+ <=> NADP+ + NADH + H+ (R13176, EC 7.1.1.1). Catalysed by proton-translocating NAD(P)+ transhydrogenase: NNT (128979157).
  Nicotinamide D-ribonucleotide <=> Nicotinamide. Nicotinamide D-ribonucleotide + Diphosphate <=> Nicotinamide + 5-Phospho-alpha-D-ribose 1-diphosphate (R01271, EC 2.4.2.12). Catalysed by nicotinamide phosphoribosyltransferase: NAMPT (128980991).
  Nicotinamide D-ribonucleotide => Nicotinamide-beta-riboside. Nicotinamide D-ribonucleotide + H2O <=> Nicotinamide-beta-riboside + Orthophosphate (R02323, EC 3.1.3.5). Catalysed by 5'-nucleotidase: NT5C2, NT5C1B, 128974039, NT5M, NT5C, NT5C1A, 128980133.
  Nicotinamide-beta-riboside => Nicotinamide D-ribonucleotide. ATP + Nicotinamide-beta-riboside <=> ADP + Nicotinamide D-ribonucleotide (R02324, EC 2.7.1.22). Catalysed by nicotinamide/nicotinate riboside kinase: 128972053, NMRK2, NMRK1.
